Pathway: Flagellar assembly - Acidithiobacillus ferridurans
KEGG pathway afj02040
Organism: Acidithiobacillus ferridurans (Prokaryotes > Bacteria > other Pseudomonadota > Acidithiobacillus)
The steps and any description are KEGG's general ones. This genome's genes are matched to them by orthology.
Class: Cellular Processes > Cell motility

Genes
- AFERRID_04060: RNA polymerase sigma factor RpoD [K03086]
- AFERRID_09710: RNA polymerase sigma-54 factor [K03092]
